Organism: Gilvimarinus DA14, genome GCF_024204685.1 (Gammaproteobacteria); 16 of 20 orthologous groups of one pathway present.

- PurF, Glutamine phosphoribosylpyrophosphate amidotransferase (COG0034; EC 2.4.2.14): NHM04_RS04040 (WP_254265765.1, 513 aa)
- PurD, Phosphoribosylamine-glycine ligase (COG0151; EC 6.3.4.13): NHM04_RS06870 (WP_254266249.1, 430 aa)
- PurN, Folate-dependent phosphoribosylglycinamide formyltransferase (COG0299; EC 2.1.2.2): NHM04_RS03630 (WP_254265690.1, 192 aa), NHM04_RS17255 (WP_254264993.1, 219 aa)
- PurU, Formyltetrahydrofolate hydrolase (COG0788; EC 3.5.1.10): NHM04_RS05930 (WP_254266077.1, 286 aa)
- PurL1, Phosphoribosylformylglycinamidine (FGAM) synthase, synthetase domain (COG0046; EC 6.3.5.3): NHM04_RS06565 (WP_254266192.1, 1290 aa)
- PurL2, Phosphoribosylformylglycinamidine (FGAM) synthase, glutamine amidotransferase domain (COG0047; EC 6.3.5.3): NHM04_RS06565 (WP_254266192.1, 1290 aa)
- PurM, Phosphoribosylaminoimidazole (AIR) synthetase (COG0150; EC 6.3.3.1): NHM04_RS17260 (WP_254264994.1, 351 aa)
- PurK, Phosphoribosylaminoimidazole carboxylase (NCAIR synthetase) (COG0026; EC 6.3.4.18): NHM04_RS02140 (WP_254265408.1, 373 aa)
- PurE, Phosphoribosylcarboxyaminoimidazole (NCAIR) mutase (COG0041; EC 5.4.99.18): NHM04_RS02145 (WP_254265409.1, 160 aa)
- PurC, Phosphoribosylaminoimidazole-succinocarboxamide (SAICAR) synthase (COG0152; EC 6.3.2.6): NHM04_RS04530 (WP_254265855.1, 368 aa)
- PurB, Adenylosuccinate lyase (COG0015; EC 4.3.2.2): NHM04_RS00525 (WP_254265107.1, 454 aa)
- PurH, Phosphoribosylaminoimidazolecarboxamide formyltransferase (AICAR transformylase) (COG0138; EC 2.1.2.3): NHM04_RS06865 (WP_254266248.1, 525 aa)
- PurA, Adenylosuccinate synthase (COG0104; EC 6.3.4.4): NHM04_RS07440 (WP_254266349.1, 431 aa)
- GuaB, IMP dehydrogenase/GMP reductase (COG0516; EC 1.1.1.205): NHM04_RS03360 (WP_254265642.1, 491 aa)
- GuaA1, GMP synthase, glutamine amidotransferase domain (COG0518; EC 6.3.5.2): NHM04_RS03355 (WP_254265641.1, 525 aa), NHM04_RS07385 (WP_254266339.1, 235 aa), NHM04_RS08815 (WP_254263425.1, 234 aa)
- GuaA2, GMP synthase, PP-ATPase domain/subunit (COG0519; EC 6.3.5.2): NHM04_RS03355 (WP_254265641.1, 525 aa)
Not found in this genome: PurT (COG0027), PurS (COG1828), PurP (COG1759), PurO (COG3363)

Pathway or system: Purine biosynthesis.
